UMP biosynthesis via salvage pathway in [Borrelia] maritima

Class: Pyrimidine metabolism. Proteins placed by automatic annotation (unreviewed entries).

Sub-pathway: UMP from uridine
Step 1 of 1: uridine/cytidine kinase (EC 2.7.1.48). Genes: udk (DB723_00075, A0A5J6WE23)
  cytidine + ATP = CMP + ADP + H(+) [RHEA:24674]
  uridine + ATP = UMP + ADP + H(+) [RHEA:16825]
